A KEGG organism pathway
Organism: Tenacibaculum retecalamus (Prokaryotes > Bacteria > Bacteroidota > Tenacibaculum)
Derived from the reference map by orthology, which does not show that the pathway is active here.
Only part of this genome's gene assignments is listed here.

Reaction sequence 1
1) Dimethylallyl diphosphate + Isopentenyl diphosphate => Geranyl diphosphate. Dimethylallyl diphosphate + Isopentenyl diphosphate <=> Diphosphate + Geranyl diphosphate (R01658, EC 2.5.1.1). Catalysed by geranylgeranyl diphosphate synthase, type II: PG912_01820.
2) Geranyl diphosphate + Isopentenyl diphosphate => trans,trans-Farnesyl diphosphate. Geranyl diphosphate + Isopentenyl diphosphate <=> Diphosphate + trans,trans-Farnesyl diphosphate (R02003, EC 2.5.1.10). Catalysed by geranylgeranyl diphosphate synthase, type II: PG912_01820.
3) trans,trans-Farnesyl diphosphate + Isopentenyl diphosphate => Geranylgeranyl diphosphate. trans,trans-Farnesyl diphosphate + Isopentenyl diphosphate <=> Diphosphate + Geranylgeranyl diphosphate (R02061, EC 2.5.1.29). Catalysed by geranylgeranyl diphosphate synthase, type II: PG912_01820.

Reaction sequence 2 (genes listed for only part of it)
1) Acetyl-CoA <=> Acetoacetyl-CoA. 2 Acetyl-CoA <=> CoA + Acetoacetyl-CoA (R00238, EC 2.3.1.9). Catalysed by acetyl-CoA C-acetyltransferase: PG912_04270.
2) Acetoacetyl-CoA + Acetyl-CoA => (S)-3-Hydroxy-3-methylglutaryl-CoA. Reaction R01978.
3) (S)-3-Hydroxy-3-methylglutaryl-CoA => (R)-Mevalonate. Reaction R02082.
4) (R)-Mevalonate => (R)-5-Phosphomevalonate. ATP + (R)-Mevalonate <=> ADP + (R)-5-Phosphomevalonate (R02245, EC 2.7.1.36). Catalysed by mevalonate kinase: PG912_11345.
5) (R)-5-Phosphomevalonate => (R)-5-Diphosphomevalonate. Reaction R03245.
6) (R)-5-Diphosphomevalonate => Isopentenyl diphosphate. ATP + (R)-5-Diphosphomevalonate <=> ADP + Orthophosphate + Isopentenyl diphosphate + CO2 (R01121, EC 4.1.1.33). Catalysed by diphosphomevalonate decarboxylase: PG912_11335.
7) Isopentenyl diphosphate <=> Dimethylallyl diphosphate (R01123, EC 5.3.3.2). Catalysed by isopentenyl-diphosphate Delta-isomerase: idi (PG912_09645).

Further reactions
(S)-3-Hydroxy-3-methylglutaryl-CoA <=> (R)-Mevalonate. (R)-Mevalonate + CoA + 2 NAD+ <=> (S)-3-Hydroxy-3-methylglutaryl-CoA + 2 NADH + 2 H+ (R02081, EC 1.1.1.88). Catalysed by hydroxymethylglutaryl-CoA reductase: PG912_11250.
D-Glyceraldehyde 3-phosphate + Pyruvate <=> 1-Deoxy-D-xylulose 5-phosphate. Pyruvate + D-Glyceraldehyde 3-phosphate <=> 1-Deoxy-D-xylulose 5-phosphate + CO2 (R05636, EC 2.2.1.7). Catalysed by 1-deoxy-D-xylulose-5-phosphate synthase: dxs (PG912_00545).
trans,trans-Farnesyl diphosphate => di-trans,poly-cis-Undecaprenyl diphosphate. trans,trans-Farnesyl diphosphate + 8 Isopentenyl diphosphate <=> di-trans,poly-cis-Undecaprenyl diphosphate + 8 Diphosphate (R06447, EC 2.5.1.31). Catalysed by undecaprenyl diphosphate synthase: PG912_02515.
trans,trans-Farnesyl diphosphate => all-trans-Octaprenyl diphosphate. trans,trans-Farnesyl diphosphate + 5 Isopentenyl diphosphate <=> all-trans-Octaprenyl diphosphate + 5 Diphosphate (R09248, EC 2.5.1.90). Catalysed by octaprenyl-diphosphate synthase: PG912_02915.

Name of this pathway: Terpenoid backbone biosynthesis - Tenacibaculum retecalamus
KEGG pathway trt00900
Class: Metabolism > Metabolism of terpenoids and polyketides

Terpenoids, also known as isoprenoids, are a large class of natural products consisting of isoprene (C5) units. There are two biosynthetic pathways, the mevalonate pathway and the non-mevalonate pathway or the MEP/DOXP pathway, for the terpenoid building blocks: isopentenyl diphosphate (IPP) and dimethylallyl diphosphate (DMAPP). The action of prenyltransferases then generates higher-order building blocks: geranyl diphosphate (GPP), farsenyl diphosphate (FPP), and geranylgeranyl diphosphate (GGPP), which are the precursors of monoterpenoids (C10), sesquiterpenoids (C15), and diterpenoids (C20), respectively. Condensation of these building blocks gives rise to the precursors of sterols (C30) and carotenoids (C40). The MEP/DOXP pathway is absent in higher animals and fungi, but in green plants the MEP/DOXP and mevalonate pathways co-exist in separate cellular compartments. The MEP/DOXP pathway, operating in the plastids, is responsible for the formation of essential oil monoterpenes and linalyl acetate, some sesquiterpenes, diterpenes, and carotenoids and phytol. The mevalonate pathway, operating in the cytosol, gives rise to triterpenes, sterols, and most sesquiterpenes.

Modules complete in this genome
C10-C20 isoprenoid biosynthesis, bacteria (M00364)
